Organism: Linnemannia elongata AG-77. Proteins placed by automatic annotation (unreviewed entries).

Sub-pathway: IMP from hypoxanthine
Step 1 of 1: hypoxanthine phosphoribosyltransferase (EC 2.4.2.8). Genes: K457DRAFT_65287 (A0A197KGE2)
  IMP + diphosphate = hypoxanthine + 5-phospho-alpha-D-ribose 1-diphosphate [RHEA:17973]

Not placed at a step:
Other members. Genes: K457DRAFT_91930 (A0A197K1Y9), K457DRAFT_17751 (A0A197K2I7)

Pathway: IMP biosynthesis via salvage pathway (purine metabolism) in Linnemannia elongata AG-77.
